Citrifermentans bemidjiense Bem
===============================

Carbohydrate-active enzymes of this genome, by CAZy family (locus or protein name [GenBank protein]).
Taxonomy ID: 404380
Lineage: cellular organisms; Bacteria; Pseudomonadati; Thermodesulfobacteriota; Desulfuromonadia; Geobacterales; Geobacteraceae; Citrifermentans; Citrifermentans bemidjiense
Glycoside Hydrolases (GH) in 23 proteins; GlycosylTransferases (GT) in 76 proteins; Carbohydrate Esterases (CE) in 1 proteins; Auxiliary Activitys (AA) in 1 proteins; Carbohydrate-Binding Modules (CBM) in 5 proteins

GH1 (1): Gbem_4020 [ACH41010.1]
GH2 (1): Gbem_4015 [ADO00846.1]
GH13 (4): Gbem_0135 [ACH37166.1]; Gbem_0136 [ACH37167.1]; Gbem_0134 [ACH37165.1]; Gbem_0683 [ACH37710.1]
GH15 (1): Gbem_0290 [ACH37321.1]
GH23 (3): Gbem_3939 [ACH40931.1]; Gbem_1873 [ACH38887.1]; Gbem_2602 [ACH39610.1]
GH23+CBM50+CBM50 (1): Gbem_0472 [ACH37501.1]
GH39 (1): Gbem_0790 [ACH37815.1]
GH57 (2): Gbem_0133 [ACH37164.1]; Gbem_3401 [ACH40396.1]
GH77 (2): Gbem_0817 [ACH37840.1]; Gbem_1014 [ACH38035.2]
GH171 (1): Gbem_3179 [ACH40180.1]
GHnc (2): Gbem_0195 [ACH37226.1]; Gbem_2424 [ACH39434.1]
GT2 (29): Gbem_0711 [ACH37737.1]; Gbem_0854 [ACH37877.1]; Gbem_1613 [ACH38631.1]; Gbem_1616 [ACH38634.1]; Gbem_2508 [ACH39516.1]; Gbem_2563 [ACH39571.1]; Gbem_2574 [ACH39582.1]; Gbem_2583 [ACH39591.1]; Gbem_3440 [ACH40433.1]; Gbem_3718 [ACH40710.1]; Gbem_3739 [ACH40731.1]; Gbem_0802 [ACH37825.1]; Gbem_0850 [ACH37873.1]; Gbem_0852 [ACH37875.2]; Gbem_1049 [ACH38070.1]; Gbem_1075 [ACH38095.1]; Gbem_1076 [ACH38096.1]; Gbem_1105 [ACH38125.1]; Gbem_1110 [ACH38130.1]; Gbem_1276 [ACH38295.1]; Gbem_1606 [ACH38624.1]; Gbem_1776 [ACH38792.1]; Gbem_1794 [ACH38810.1]; Gbem_2573 [ACH39581.1]; Gbem_2582 [ACH39590.1]; Gbem_2981 [ACH39984.1]; Gbem_3309 [ACH40305.1]; Gbem_3450 [ACH40443.1]; Gbem_3863 [ACH40855.1]
GT2+GT2 (1): Gbem_3720 [ACH40712.1]
GT2+GT2+GT2 (1): Gbem_3740 [ACH40732.1]
GT4 (17): Gbem_0333 [ACH37364.1]; Gbem_0853 [ACH37876.1]; Gbem_1790 [ACH38806.1]; Gbem_1792 [ACH38808.1]; Gbem_2575 [ACH39583.1]; Gbem_3439 [ACH40432.1]; Gbem_3441 [ACH40434.1]; Gbem_4021 [ACH41011.1]; Gbem_1620 [ACH38638.1]; Gbem_1624 [ACH38642.1]; Gbem_1687 [ACH38704.1]; Gbem_1787 [ACH38803.1]; Gbem_2458 [ACH39466.1]; Gbem_2565 [ACH39573.1]; Gbem_3442 [ACH40435.1]; Gbem_3449 [ACH40442.1]; Gbem_1780 [ACH38796.2]
GT5 (2): Gbem_0567 [ACH37595.1]; Gbem_3400 [ACH40395.1]
GT9 (4): Gbem_0849 [ACH37872.1]; Gbem_0851 [ACH37874.1]; Gbem_0860 [ACH37883.1]; Gbem_1989 [ACH39002.1]
GT19 (1): Gbem_0844 [ACH37867.1]
GT21 (1): Gbem_3357 [ACH40352.1]
GT28 (1): Gbem_0491 [ACH37520.1]
GT30 (1): Gbem_0847 [ACH37870.1]
GT35 (3): Gbem_2446 [ACH39454.1]; Gbem_2235 [ACH39247.1]; Gbem_3820 [ACH40812.1]
GT41 (1): Gbem_3742 [ACH40734.1]
GT51 (3): Gbem_0189 [ACH37220.1]; Gbem_3502 [ACH40495.1]; Gbem_0079 [ACH37110.1]
GT83 (1): Gbem_2984 [ACH39987.1]
GT117 (1): Gbem_2597 [ACH39605.1]
GT119 (2): Gbem_2459 (RodA) [ACH39467.1]; Gbem_0490 (FtsW) [ACH37519.1]
GT121 (1): Gbem_1788 [ACH38804.1]
GTnc (4): Gbem_2567 [ACH39575.1]; Gbem_3728 [ACH40720.1]; Gbem_3741 [ACH40733.1]; Gbem_3451 [ACH40444.2]
GTnc+GT2 (1): Gbem_1777 [ACH38793.1]
CE11 (1): Gbem_0901 [ACH37922.1]
AA18 (1): Gbem_3323 [ACH40319.1]
CBM48+GH13 (4): Gbem_0132 [ACH37163.1]; Gbem_1682 [ACH38699.1]; Gbem_1827 [ACH38842.1]; Gbem_0822 [ACH37845.1]